Propanoate metabolism - Streptomyces cyclosori cg36
KEGG pathway aliq00640
Organism: Streptomyces cyclosori cg36
Genes are placed on KEGG's reference pathway by orthology. The organism may not use every step.
Only part of this genome's gene assignments is listed here.
Class: Metabolism > Carbohydrate metabolism

[Reactions]
(R)-Methylmalonyl-CoA <=> Succinyl-CoA (R00833, EC 5.4.99.2). Catalysed by methylmalonyl-CoA mutase: scpA (AB5J87_31645), mutA (AB5J87_31650).
(2S,3R)-3-Hydroxybutane-1,2,3-tricarboxylate <=> Succinate. (2S,3R)-3-Hydroxybutane-1,2,3-tricarboxylate <=> Pyruvate + Succinate (R00409, EC 4.1.3.30). Catalysed by isocitrate/methylisocitrate lyase: aceA (AB5J87_35070).
Thiamin diphosphate + 2-Oxobutanoate => 2-(alpha-Hydroxypropyl)thiamine diphosphate. 2-Oxobutanoate + Thiamin diphosphate <=> 2-(alpha-Hydroxypropyl)thiamine diphosphate + CO2 (R10996, EC 1.2.4.4). Catalysed by 2-oxoisovalerate dehydrogenase E1 component subunit alpha: pdhA (AB5J87_18410), pdhA (AB5J87_18480).
2-(alpha-Hydroxypropyl)thiamine diphosphate + Enzyme N6-(lipoyl)lysine <=> Enzyme N6-(S-propyldihydrolipoyl)lysine + Thiamin diphosphate (R10997, EC 1.2.4.4). Catalysed by 2-oxoisovalerate dehydrogenase E1 component subunit alpha: pdhA.
Enzyme N6-(dihydrolipoyl)lysine => Enzyme N6-(lipoyl)lysine. Enzyme N6-(dihydrolipoyl)lysine + NAD+ <=> Enzyme N6-(lipoyl)lysine + NADH + H+ (R07618, EC 1.8.1.4). Catalysed by dihydrolipoyl dehydrogenase: lpdA (AB5J87_25220), lpdA (AB5J87_31130).
Succinate <=> Succinyl-CoA. ATP + Succinate + CoA <=> ADP + Orthophosphate + Succinyl-CoA (R00405, EC 6.2.1.5). Catalysed by succinyl-CoA synthetase alpha subunit: sucD (AB5J87_14015); succinyl-CoA synthetase beta subunit: sucC (AB5J87_14020).
